DNA replication in Natronoarchaeum philippinense

Class: Genetic information processing. Proteins placed by automatic annotation (unreviewed entries).

Member: ribonucleoside-diphosphate reductase (EC 1.17.4.1). Genes: SAMN06269185_2962 (A0A285P7N7)
  a 2'-deoxyribonucleoside 5'-diphosphate + [thioredoxin]-disulfide + H2O = a ribonucleoside 5'-diphosphate + [thioredoxin]-dithiol [RHEA:23252]
